Organism: Atlantibacter hermannii ATCC 33651, genome GCF_008064855.1 (Gammaproteobacteria); 15 of 21 orthologous groups of one pathway present.

- RpsA, Ribosomal protein S1 (COG0539): FV157_RS15650 (WP_002463070.1, 557 aa)
- RpsB, Ribosomal protein S2 (COG0052): FV157_RS12020 (WP_002436951.1, 241 aa)
- RpsC, Ribosomal protein S3 (COG0092): FV157_RS09980 (WP_000529945.1, 233 aa)
- RpsD, Ribosomal protein S4 or related protein (COG0522): FV157_RS10070 (WP_002438686.1, 206 aa)
- RpsE, Ribosomal protein S5 (COG0098): FV157_RS10035 (WP_002438697.1, 166 aa)
- RpsF, Ribosomal protein S6 (COG0360): FV157_RS05775 (WP_002434155.1, 131 aa)
- RpsG, Ribosomal protein S7 (COG0049): FV157_RS09915 (WP_002436307.1, 156 aa)
- RpsH, Ribosomal protein S8 (COG0096): FV157_RS10020 (WP_002438701.1, 130 aa)
- RpsI, Ribosomal protein S9 (COG0103): FV157_RS10410 (WP_002437466.1, 130 aa)
- RpsJ, Ribosomal protein S10 (COG0051): FV157_RS09945 (WP_001181005.1, 103 aa)
- RpsL, Ribosomal protein S12 (COG0048): FV157_RS09910 (WP_002436309.1, 124 aa)
- RpsM, Ribosomal protein S13 (COG0099): FV157_RS10060 (WP_002438688.1, 118 aa)
- RpsN, Ribosomal protein S14 (COG0199): FV157_RS10015 (WP_002438702.1, 101 aa)
- RpsP, Ribosomal protein S16 (COG0228): FV157_RS03165 (WP_002437767.1, 82 aa)
- RpsT, Ribosomal protein S20 (COG0268): FV157_RS05010 (WP_002434306.1, 87 aa)
Not found in this genome: RpsK (COG0100), RpsO (COG0184), RpsQ (COG0186), RpsR (COG0238), RpsS (COG0185), RpsU (COG0828)

Pathway or system: Ribosome 30S subunit.
